Organism: Aspergillus arachidicola. Proteins placed by automatic annotation (unreviewed entries).

Sub-pathway: D-glyceraldehyde 3-phosphate and acetaldehyde from 2-deoxy-alpha-D-ribose 1-phosphate
Step 2 of 2: deoxyribose-phosphate aldolase (EC 4.1.2.4). Genes: AARAC_005781 (A0A2G7FPK0), AARAC_003517 (A0A2G7GAP8)
  2-deoxy-D-ribose 5-phosphate = D-glyceraldehyde 3-phosphate + acetaldehyde [RHEA:12821]

Not placed at a step:
Other members. Genes: AARAC_000011 (A0A2G7FNA9)

Pathway: 2-deoxy-D-ribose 1-phosphate degradation (carbohydrate degradation) in Aspergillus arachidicola.
